Base excision repair - Corynebacterium striatum
KEGG pathway cstr03410
Organism: Corynebacterium striatum (Prokaryotes > Bacteria > Actinomycetota > Corynebacterium)
Genes are placed on KEGG's reference pathway by orthology. The organism may not use every step.
Class: Genetic Information Processing > Replication and repair

Base excision repair (BER) is the predominant DNA damage repair pathway for the processing of small base lesions, derived from oxidation and alkylation damages. BER is normally defined as DNA repair initiated by lesion-specific DNA glycosylases and completed by either of the two sub-pathways: short-patch BER where only one nucleotide is replaced and long-patch BER where 2-13 nucleotides are replaced. Each sub-pathway of BER relies on the formation of protein complexes that assemble at the site of the DNA lesion and facilitate repair in a coordinated fashion. This process of complex formation appears to provide an increase in specificity and efficiency to the BER pathway, thereby facilitating the maintenance of genome integrity by preventing the accumulation of highly toxic repair intermediates.

## Genes
- CBE89_12745: endonuclease III [K10773; EC 3.2.2.-, 4.2.99.18]
- CBE89_07695: uracil-DNA glycosylase [K03648; EC 3.2.2.27]
- CBE89_02810: adenine glycosylase [K03575; EC 3.2.2.31]
- CBE89_01040: 3-methyladenine DNA glycosylase [K03652; EC 3.2.2.21]
- CBE89_01725: DNA glycosylase [K10563; EC 3.2.2.23, 4.2.99.18]
- CBE89_05410: DNA-formamidopyrimidine glycosylase [K10563; EC 3.2.2.23, 4.2.99.18]
- CBE89_09525: endonuclease [K05522; EC 3.2.2.-, 4.2.99.18]
- CBE89_09330: DNA-3-methyladenine glycosylase [K01246; EC 3.2.2.20]
- CBE89_02565: exodeoxyribonuclease III [K01142; EC 3.1.11.2]
- CBE89_10945: exodeoxyribonuclease III [K01142; EC 3.1.11.2]
- CBE89_06720: DNA polymerase I [K02335; EC 2.7.7.7]
- CBE89_08000: DNA ligase (NAD(+)) LigA [K01972; EC 6.5.1.2]
